Path2Models BMID000000141780: Glycosylphosphatidylinositol(GPI)-anchor biosynthesis
Organism: Botryotinia fuckeliana (strain B05.10)
9 reactions and 17 genes.
The model assigns no subsystems; reactions are grouped by the KEGG pathway of their KEGG reaction, so a group may be only a fragment of its pathway. Arrows are two-way because the pipeline did not curate directions.

1. R05916_c (MNXR59963_i), EC 2.4.1.198
   UDP + MNXM9315 <-> UDP-N-acetyl-alpha-D-glucosamine(2-) + a 1-phosphatidyl-1D-myo-inositol  (intracellular)
   Genes: BCIN_10g03000 or Bcgpi1 or BCIN_07g02290 or BCIN_05g05770 or Bcgpi2 or Bcspt14

2. MNXR16366_i, EC 3.5.1.89
   H2O + MNXM9315 <-> acetate + MNXM7902  (intracellular)
   Genes: Bcgpi12

3. R05918_c (MNXR16367_i), EC 2.3.-.-
   CoA + MNXM9282 <-> MNXM7902 + palmitoyl-CoA  (intracellular)
   Genes: Bcgwt1

4. R05919_c (MNXR36236_i)
   Dolichyl phosphate + MNXM9293 <-> Dolichyl phosphate D-mannose + MNXM9282  (intracellular)
   Genes: BC1G_00054 or Bcgpi14

5. R05922_c (MNXR36238_i), EC 2.4.1.-
   Dolichyl phosphate D-mannose + MNXM9301 <-> MNXM7903 + Dolichyl phosphate  (intracellular)
   Genes: Bcgpi10 or BC1G_05435

6. MNXR60657_i
   sn-glycero-3-phosphoethanolamine zwitterion + MNXM7903 <-> MNXM13348 + 1,2-diacyl-sn-glycerol  (intracellular)
   Genes: Bcgpi11 or Bcgpi13

7. MNXR59964_i, EC 2.7.-.-
   1,2-diacyl-sn-glycerol + MNXM9300 <-> sn-glycero-3-phosphoethanolamine zwitterion + MNXM9293  (intracellular)
   Genes: Bcmcd4

8. MNXR59966_i, EC 2.7.-.-
   sn-glycero-3-phosphoethanolamine zwitterion + MNXM9331 <-> MNXM13363 + 1,2-diacyl-sn-glycerol  (intracellular)
   Genes: Bclas21

9. MNXR36237_i, EC 2.4.1.-
   Dolichyl phosphate + MNXM9301 <-> Dolichyl phosphate D-mannose + MNXM9300  (intracellular)
   Genes: Bcgpi18

Genes: BCIN_10g03000, Bcgpi1, BCIN_07g02290, BCIN_05g05770, Bcgpi2, Bcspt14, BC1G_00054, Bcgpi14, Bcgpi11, Bcgpi13, Bcgpi12, Bcgpi10, BC1G_05435, Bcmcd4, Bcgwt1, Bcgpi18, Bclas21